DNA damage response > mismatch repair (MMR) > MSH2-x mismatch repair heterodimer components > component MSH7
Lotus japonicus, MapMan bin assignment (MapMan store resource 543)

Identifier: 14.7.1.4
Parent bin: DNA damage response > mismatch repair (MMR) > MSH2-x mismatch repair heterodimer components

Genes assigned to this bin (1):
- lotjagi2g1v0214200
